Propanoyl-CoA degradation in Insolitispirillum peregrinum

Class: Metabolic intermediate metabolism. Proteins placed by automatic annotation (unreviewed entries).

Sub-pathway: succinyl-CoA from propanoyl-CoA
Step 1 of 3: propionyl-CoA carboxylase (EC 6.4.1.3). Genes: SAMN05421779_10612 (A0A1N7P2V4)
  propanoyl-CoA + hydrogencarbonate + ATP = (S)-methylmalonyl-CoA + ADP + phosphate + H(+) [RHEA:23720]
